Nucleotides in Vibrio natriegens NBRC 15636 = ATCC 14048 = DSM 759
Subsystem of modelc (27410/27410-group-assigment-12), a genome-scale metabolic model of Vibrio natriegens NBRC 15636 = ATCC 14048 = DSM 759. It holds 3 reactions and 3 genes.
The model file names no subsystems; reactions are grouped by the subsystem or pathway that their identifiers have in BiGG, VMH, KEGG or MetaCyc, so a group may be only a fragment of its pathway.

1. Adenylate kinase (CPK1)
   CMP + CTP <=> 2 CDP  (cytosol)
   Genes: WP_014231127.1

2. Adenylate kinase (CYTK2_1)
   CTP + DCMP <=> CDP + DCDP  (cytosol)
   Genes: WP_014231127.1

3. Sulfate adenylyltransferase (SADT), EC 2.7.7.4
   ATP + H+ + Sulfate => Adenosine 5'-phosphosulfate + Diphosphate  (cytosol)
   Genes: WP_020335738.1 and WP_020335742.1